Cell cycle organisation > organellar DNA replication > genome stability maintenance > recombinase (RecA)
Elaeis guineensis, MapMan bin assignment (PLAZA 5.0)

Identifier: 13.5.8.1
Parent bin: Cell cycle organisation > organellar DNA replication > genome stability maintenance

Genes assigned to this bin (4):
p5.00_sc00032_p0108 p5.00_sc00208_p0007 p5.00_sc00405_p0005 p5.00_sc01646_p0001
